Pathway: Pinene, camphor and geraniol degradation - Methylorubrum populi
KEGG pathway mpo00907
Organism: Methylorubrum populi (Prokaryotes > Bacteria > Alphaproteobacteria > Methylorubrum)
Projected from a reference pathway through KEGG orthologs, so not all of it need apply to this organism.
Class: Metabolism > Metabolism of terpenoids and polyketides

Reactions
* (2E)-5-Methylhexa-2,4-dienoyl-CoA => 3-Hydroxy-5-methylhex-4-enoyl-CoA. (2E)-5-Methylhexa-2,4-dienoyl-CoA + H2O <=> 3-Hydroxy-5-methylhex-4-enoyl-CoA (R08093, EC 4.2.1.17). Catalysed by enoyl-CoA hydratase: Mpop_1276; 3-hydroxyacyl-CoA dehydrogenase / enoyl-CoA hydratase / 3-hydroxybutyryl-CoA epimerase: Mpop_3437.
* 3-Hydroxy-5-methylhex-4-enoyl-CoA => 5-Methyl-3-oxo-4-hexenoyl-CoA. 3-Hydroxy-5-methylhex-4-enoyl-CoA + NAD+ <=> 5-Methyl-3-oxo-4-hexenoyl-CoA + NADH + H+ (R08094, EC 1.1.1.35). Catalysed by 3-hydroxyacyl-CoA dehydrogenase / enoyl-CoA hydratase / 3-hydroxybutyryl-CoA epimerase: Mpop_3437.
* cis-2-Methyl-5-isopropylhexa-2,5-dienoyl-CoA => 3-Hydroxy-2,6-dimethyl-5-methylene-heptanoyl-CoA. cis-2-Methyl-5-isopropylhexa-2,5-dienoyl-CoA + H2O <=> 3-Hydroxy-2,6-dimethyl-5-methylene-heptanoyl-CoA (R06411, EC 4.2.1.17). Catalysed by enoyl-CoA hydratase: Mpop_1276; 3-hydroxyacyl-CoA dehydrogenase / enoyl-CoA hydratase / 3-hydroxybutyryl-CoA epimerase: Mpop_3437.
* trans-2-Methyl-5-isopropylhexa-2,5-dienoyl-CoA => 3-Hydroxy-2,6-dimethyl-5-methylene-heptanoyl-CoA. trans-2-Methyl-5-isopropylhexa-2,5-dienoyl-CoA + H2O <=> 3-Hydroxy-2,6-dimethyl-5-methylene-heptanoyl-CoA (R06412, EC 4.2.1.17). Catalysed by enoyl-CoA hydratase: Mpop_1276; 3-hydroxyacyl-CoA dehydrogenase / enoyl-CoA hydratase / 3-hydroxybutyryl-CoA epimerase: Mpop_3437.
* Links (R)-(+)-Citronellal and Citronellate. (R)-(+)-Citronellal + NAD+ + H2O <=> Citronellate + NADH + H+ (R08087, EC 1.2.1.-). Catalysed by citronellol/citronellal dehydrogenase: Mpop_4291.
* Links (S)-(-)-Citronellal and Citronellate. (S)-(-)-Citronellal + NAD+ + H2O <=> Citronellate + NADH + H+ (R08096, EC 1.2.1.-). Catalysed by citronellol/citronellal dehydrogenase: Mpop_4291.
* Links beta-Citronellol and (R)-(+)-Citronellal. beta-Citronellol + NAD+ <=> (R)-(+)-Citronellal + NADH + H+ (R10125, EC 1.1.1.-). Catalysed by citronellol/citronellal dehydrogenase: Mpop_4291.
* Links (-)-Citronellol and (S)-(-)-Citronellal. (-)-Citronellol + NAD+ <=> (S)-(-)-Citronellal + NADH + H+ (R10126, EC 1.1.1.-). Catalysed by citronellol/citronellal dehydrogenase: Mpop_4291.
